Organism: [Clostridium] asparagiforme DSM 15981. Proteins placed by automatic annotation (unreviewed entries).

Sub-pathway: carbamoyl phosphate from L-arginine
Step 1 of 2: arginine deiminase (EC 3.5.3.6). Genes: arcA (CLOSTASPAR_00259, C0CTG2)
  L-arginine + H2O = L-citrulline + NH4(+) [RHEA:19597]

Pathway: L-arginine degradation via ADI pathway (amino-acid degradation) in [Clostridium] asparagiforme DSM 15981.
